# Mark1
Organism: Mus musculus (translated from human by orthology)
Evidence: text mining, prediction, high-throughput screens or automatic expansion of pathway diagrams; not curated as such by hand
Identifier: Q8VHJ5
Protein name: Serine/threonine-protein kinase MARK1

Text-mined or predicted regulation:
- Phosphorylation at Ser383 by Stk11 [PhosphoNetworks]
- Phosphorylation at Ser403 by Cdk2 [KEA; PMID 17570479]; Mapk9 [KEA; PMID 17570479]
- Phosphorylation at Ser666 by Prkg1 [KEA; PMID 17570479]